A KEGG organism pathway
Organism: Caldinitratiruptor microaerophilus (Prokaryotes > Bacteria > Clostridia > Caldinitratiruptor)
The steps and any description are KEGG's general ones. This genome's genes are matched to them by orthology.

## Reaction sequence 1 (genes listed for only part of it)
(1) CO2 + D-Ribulose 1,5-bisphosphate => 3-Phospho-D-glycerate. D-Ribulose 1,5-bisphosphate + CO2 + H2O <=> 2 3-Phospho-D-glycerate (R00024, EC 4.1.1.39). Catalysed by ribulose-bisphosphate carboxylase large chain: cbbL (caldi_01850).
(2) 3-Phospho-D-glycerate => 3-Phospho-D-glyceroyl phosphate. ATP + 3-Phospho-D-glycerate <=> ADP + 3-Phospho-D-glyceroyl phosphate (R01512, EC 2.7.2.3). Catalysed by phosphoglycerate kinase: pgk (caldi_26730).
(3) 3-Phospho-D-glyceroyl phosphate => D-Glyceraldehyde 3-phosphate. D-Glyceraldehyde 3-phosphate + Orthophosphate + NAD+ <=> 3-Phospho-D-glyceroyl phosphate + NADH + H+ (R01061, EC 1.2.1.12, 1.2.1.59). Catalysed by glyceraldehyde 3-phosphate dehydrogenase (phosphorylating): caldi_16170, caldi_20150, caldi_26740; glyceraldehyde-3-phosphate dehydrogenase (NAD(P)+) (phosphorylating): caldi_20780. Alternatively: D-Glyceraldehyde 3-phosphate + Orthophosphate + NADP+ <=> 3-Phospho-D-glyceroyl phosphate + NADPH + H+ (R01063, EC 1.2.1.59). Catalysed by glyceraldehyde-3-phosphate dehydrogenase (NAD(P)+) (phosphorylating): caldi_20780.
(4) D-Glyceraldehyde 3-phosphate <=> Glycerone phosphate (R01015, EC 5.3.1.1). Catalysed by triosephosphate isomerase (TIM): tpiA (caldi_26720).
(5) D-Glyceraldehyde 3-phosphate + Glycerone phosphate => D-Fructose 1,6-bisphosphate. D-Fructose 1,6-bisphosphate <=> Glycerone phosphate + D-Glyceraldehyde 3-phosphate (R01068, EC 4.1.2.13). Catalysed by fructose-bisphosphate aldolase, class II: caldi_00230.
(6) D-Fructose 1,6-bisphosphate => D-Fructose 6-phosphate. D-Fructose 1,6-bisphosphate + H2O <=> D-Fructose 6-phosphate + Orthophosphate (R00762, EC 3.1.3.11). Catalysed by fructose-1,6-bisphosphatase II: caldi_28780.
(7) D-Fructose 6-phosphate + D-Glyceraldehyde 3-phosphate <=> D-Erythrose 4-phosphate + D-Xylulose 5-phosphate (R01067, EC 2.2.1.1). Catalysed by transketolase: caldi_27920, caldi_27930.
(8) D-Erythrose 4-phosphate + Glycerone phosphate => Sedoheptulose 1,7-bisphosphate. Sedoheptulose 1,7-bisphosphate <=> Glycerone phosphate + D-Erythrose 4-phosphate (R01829, EC 4.1.2.13). Catalysed by fructose-bisphosphate aldolase, class II: caldi_00230.
(9) From the product of step 7: D-Erythrose 4-phosphate + D-Fructose 6-phosphate => Sedoheptulose 7-phosphate + D-Glyceraldehyde 3-phosphate. Sedoheptulose 7-phosphate + D-Glyceraldehyde 3-phosphate <=> D-Erythrose 4-phosphate + D-Fructose 6-phosphate (R08575, EC 2.2.1.2). Catalysed by transaldolase: tal (caldi_28790).
(10) From the product of step 8: Sedoheptulose 1,7-bisphosphate => Sedoheptulose 7-phosphate. Reaction R01845. No gene is listed for this step.
(11) Sedoheptulose 7-phosphate + D-Glyceraldehyde 3-phosphate <=> D-Ribose 5-phosphate + D-Xylulose 5-phosphate (R01641, EC 2.2.1.1). Catalysed by transketolase: caldi_27920, caldi_27930.
(12) D-Ribose 5-phosphate <=> D-Ribulose 5-phosphate (R01056, EC 5.3.1.6). Catalysed by ribose 5-phosphate isomerase B: caldi_28680.
(13) From the product of step 11: D-Xylulose 5-phosphate => D-Ribulose 5-phosphate. D-Ribulose 5-phosphate <=> D-Xylulose 5-phosphate (R01529, EC 5.1.3.1). Catalysed by ribulose-phosphate 3-epimerase: rpe (caldi_17400).
(14) D-Ribulose 5-phosphate => D-Ribulose 1,5-bisphosphate. Reaction R01523. No gene is listed for this step.

## Further reactions
Oxaloacetate => (S)-Malate. (S)-Malate + NAD+ <=> Oxaloacetate + NADH + H+ (R00342, EC 1.1.1.37). Catalysed by malate dehydrogenase: mdh (caldi_02570).
Pyruvate => Phosphoenolpyruvate. ATP + Pyruvate + Orthophosphate <=> AMP + Phosphoenolpyruvate + Diphosphate (R00206, EC 2.7.9.1). Catalysed by pyruvate, orthophosphate dikinase: caldi_24600.

## Compounds on the reference map, across all species
H2O; CO2; Pyruvate; Oxaloacetate; L-Alanine; L-Aspartate; Phosphoenolpyruvate; D-Fructose 6-phosphate; Glycerone phosphate; D-Ribose 5-phosphate; D-Glyceraldehyde 3-phosphate; (S)-Malate; 3-Phospho-D-glycerate; D-Ribulose 5-phosphate; D-Xylulose 5-phosphate; 3-Phospho-D-glyceroyl phosphate; D-Erythrose 4-phosphate; D-Fructose 1,6-bisphosphate; Sedoheptulose 1,7-bisphosphate; D-Ribulose 1,5-bisphosphate; Sedoheptulose 7-phosphate

The pathway described above: Carbon fixation in photosynthetic organisms - Caldinitratiruptor microaerophilus
KEGG pathway cmic00710
Class: Metabolism > Energy metabolism

## Related pathways
Glycolysis / Gluconeogenesis; Phenylalanine, tyrosine and tryptophan biosynthesis; Glyoxylate and dicarboxylate metabolism; Other carbon fixation pathways
